Vesicle trafficking > endocytic trafficking > ESCRT-mediated sorting > ESCRT-II complex > component VPS25
Spirodela polyrhiza, MapMan bin assignment (PLAZA 5.0)

Identifier: 22.4.1.2.2
Parent bin: Vesicle trafficking > endocytic trafficking > ESCRT-mediated sorting > ESCRT-II complex

Genes assigned to this bin (1):
- Spipo6G0043700
